LPS lipid A biosynthesis in endosymbiont of Escarpia spicata

Class: Bacterial outer membrane biogenesis. Proteins placed by automatic annotation (unreviewed entries).

Member: glucosamine-1-phosphate N-acetyltransferase (EC 2.3.1.157); UDP-N-acetylglucosamine diphosphorylase (EC 2.7.7.23). Genes: glmU (DIZ78_17965, A0A370D7K5)
  alpha-D-glucosamine 1-phosphate + acetyl-CoA = N-acetyl-alpha-D-glucosamine 1-phosphate + CoA + H(+) [RHEA:13725]
  N-acetyl-alpha-D-glucosamine 1-phosphate + UTP + H(+) = UDP-N-acetyl-alpha-D-glucosamine + diphosphate [RHEA:13509]
Member: UDP-3-O-(3-hydroxymyristoyl)glucosamine N-acyltransferase (EC 2.3.1.191). Genes: lpxD (DIZ78_04135, A0A370DRN3)
  a UDP-3-O-[(3R)-3-hydroxyacyl]-alpha-D-glucosamine + a (3R)-hydroxyacyl-[ACP] = a UDP-2-N,3-O-bis[(3R)-3-hydroxyacyl]-alpha-D-glucosamine + holo-[ACP] + H(+) [RHEA:53836]
Member: lipid-A-disaccharide synthase (EC 2.4.1.182). Genes: lpxB (DIZ78_04120, A0A370DRP7)
  a lipid X + a UDP-2-N,3-O-bis[(3R)-3-hydroxyacyl]-alpha-D-glucosamine = a lipid A disaccharide + UDP + H(+) [RHEA:67828]
